# Protein biosynthesis > ribosome biogenesis > large ribosomal subunit (LSU) > LSU proteome > component RPL32

Organism: Aegilops tauschii
Source: MapMan bin assignment (PLAZA 5.0)

Genes assigned to this bin (2):
- AET7Gv20628100
- AET7Gv20629900

Identifier: 17.1.2.1.33
Parent bin: Protein biosynthesis > ribosome biogenesis > large ribosomal subunit (LSU) > LSU proteome
